# Pyruvate metabolism - Gimibacter soli
KEGG pathway gso00620
Organism: Gimibacter soli (Prokaryotes > Bacteria > Alphaproteobacteria > Gimibacter)
Genes are placed on KEGG's reference pathway by orthology. The organism may not use every step.
Class: Metabolism > Carbohydrate metabolism

Pyruvate oxidation, pyruvate => acetyl-CoA (module M00307, complete in this genome)
(1) Pyruvate + Thiamin diphosphate => 2-(alpha-Hydroxyethyl)thiamine diphosphate. Pyruvate + Thiamin diphosphate <=> 2-(alpha-Hydroxyethyl)thiamine diphosphate + CO2 (R00014, EC 1.2.4.1). Catalysed by pyruvate dehydrogenase E1 component subunit alpha: pdhA (PH603_10365); pyruvate dehydrogenase E1 component subunit beta: PH603_10360; pyruvate dehydrogenase E1 component: PH603_04360.
(2) 2-(alpha-Hydroxyethyl)thiamine diphosphate + Enzyme N6-(lipoyl)lysine <=> [Dihydrolipoyllysine-residue acetyltransferase] S-acetyldihydrolipoyllysine + Thiamin diphosphate (R03270, EC 1.2.4.1). Catalysed by pyruvate dehydrogenase E1 component subunit alpha: pdhA; pyruvate dehydrogenase E1 component subunit beta: PH603_10360; pyruvate dehydrogenase E1 component: PH603_04360.
(3) [Dihydrolipoyllysine-residue acetyltransferase] S-acetyldihydrolipoyllysine <=> Acetyl-CoA + Enzyme N6-(dihydrolipoyl)lysine. Acetyl-CoA + Enzyme N6-(dihydrolipoyl)lysine <=> CoA + [Dihydrolipoyllysine-residue acetyltransferase] S-acetyldihydrolipoyllysine (R02569, EC 2.3.1.12). Catalysed by pyruvate dehydrogenase E2 component (dihydrolipoyllysine-residue acetyltransferase): PH603_10355.
  Alternative to steps 1-3: Pyruvate => Acetyl-CoA. Pyruvate + CoA + NAD+ <=> Acetyl-CoA + CO2 + NADH + H+ (R00209, EC 1.2.1.104). Catalysed by pyruvate dehydrogenase E1 component subunit alpha: pdhA; pyruvate dehydrogenase E1 component subunit beta: PH603_10360; pyruvate dehydrogenase E1 component: PH603_04360; dihydrolipoyl dehydrogenase: lpdA (PH603_10350), lpdA (PH603_15830); pyruvate dehydrogenase E2 component (dihydrolipoyllysine-residue acetyltransferase): PH603_10355. Alternatively: 2 Reduced ferredoxin + Acetyl-CoA + CO2 + 2 H+ <=> 2 Oxidized ferredoxin + Pyruvate + CoA (R01196, EC 1.2.7.11). Catalysed by 2-oxoglutarate/2-oxoacid ferredoxin oxidoreductase subunit alpha: PH603_16115; 2-oxoglutarate/2-oxoacid ferredoxin oxidoreductase subunit beta: PH603_16110.
(4) Enzyme N6-(dihydrolipoyl)lysine <=> Enzyme N6-(lipoyl)lysine. Enzyme N6-(dihydrolipoyl)lysine + NAD+ <=> Enzyme N6-(lipoyl)lysine + NADH + H+ (R07618, EC 1.8.1.4). Catalysed by dihydrolipoyl dehydrogenase: lpdA.

CAM (Crassulacean acid metabolism), light (module M00169, complete in this genome)
(1) (S)-Malate <=> Pyruvate + CO2. (S)-Malate + NADP+ <=> Pyruvate + CO2 + NADPH + H+ (R00216, EC 1.1.1.40). Catalysed by malate dehydrogenase (oxaloacetate-decarboxylating)(NADP+): PH603_01990.
(2) Pyruvate <=> Phosphoenolpyruvate. ATP + Pyruvate + Orthophosphate <=> AMP + Phosphoenolpyruvate + Diphosphate (R00206, EC 2.7.9.1). Catalysed by pyruvate, orthophosphate dikinase: ppdK (PH603_14725).

Further reactions
  Oxaloacetate <=> (S)-Malate. (S)-Malate + NAD+ <=> Oxaloacetate + NADH + H+ (R00342, EC 1.1.1.37). Catalysed by malate dehydrogenase: mdh (PH603_15855).
  Phosphoenolpyruvate => Pyruvate. ATP + Pyruvate <=> ADP + Phosphoenolpyruvate (R00200, EC 2.7.1.40). Catalysed by pyruvate kinase: pyk (PH603_15670).
  Acetyl phosphate => Acetate. Acetyl phosphate + H2O <=> Acetate + Orthophosphate (R00317, EC 3.6.1.7). Catalysed by acylphosphatase: PH603_07860.
  Acetate <=> Acetyl-CoA. ATP + Acetate + CoA <=> ADP + Acetyl-CoA + Orthophosphate (R00229, EC 6.2.1.13). Catalysed by acetate---CoA ligase (ADP-forming): PH603_12865.
  Acetate <=> Acetyl adenylate. ATP + Acetate <=> Diphosphate + Acetyl adenylate (R00316, EC 6.2.1.1). Catalysed by acetyl-CoA synthetase: acs (PH603_03180), PH603_12755.
  Acetyl adenylate <=> Acetyl-CoA. Acetyl adenylate + CoA <=> AMP + Acetyl-CoA (R00236, EC 6.2.1.1). Catalysed by acetyl-CoA synthetase: acs, PH603_12755.
  Acetyl-CoA => Acetoacetyl-CoA. 2 Acetyl-CoA <=> CoA + Acetoacetyl-CoA (R00238, EC 2.3.1.9). Catalysed by acetyl-CoA C-acetyltransferase: PH603_03835, PH603_09375.
  Acetyl-CoA => (S)-Malate. (S)-Malate + CoA <=> Acetyl-CoA + H2O + Glyoxylate (R00472, EC 2.3.3.9). Catalysed by malate synthase: aceB (PH603_01020).
  Acetyl-CoA => Malonyl-CoA. ATP + Acetyl-CoA + HCO3- <=> ADP + Orthophosphate + Malonyl-CoA (R00742, EC 6.4.1.2). Catalysed by acetyl-CoA carboxylase, biotin carboxylase subunit: accC (PH603_09450); acetyl-CoA carboxylase carboxyl transferase subunit alpha: PH603_00170; acetyl-CoA carboxylase carboxyl transferase subunit beta: accD (PH603_03795); acetyl-CoA carboxylase biotin carboxyl carrier protein: accB (PH603_09455).
  Acetyl-CoA => alpha-Isopropylmalate. alpha-Isopropylmalate + CoA <=> Acetyl-CoA + 3-Methyl-2-oxobutanoic acid + H2O (R01213, EC 2.3.3.13). Catalysed by 2-isopropylmalate synthase: PH603_13515.
  Oxaloacetate <=> Phosphoenolpyruvate. ATP + Oxaloacetate <=> ADP + Phosphoenolpyruvate + CO2 (R00341, EC 4.1.1.49). Catalysed by phosphoenolpyruvate carboxykinase (ATP): PH603_00300.
  Phosphoenolpyruvate => Pyruvate. Nucleoside triphosphate + Pyruvate <=> NDP + Phosphoenolpyruvate (R02320, EC 2.7.1.40). Catalysed by pyruvate kinase: pyk.
  (S)-Malate <=> Fumarate. (S)-Malate <=> Fumarate + H2O (R01082, EC 4.2.1.2). Catalysed by fumarate hydratase, class I: PH603_13650; fumarate hydratase, class II: PH603_16345.
  Acetaldehyde <=> Acetyl-CoA. Acetaldehyde + CoA + NAD+ <=> Acetyl-CoA + NADH + H+ (R00228, EC 1.2.1.10). Catalysed by acetaldehyde dehydrogenase: PH603_12400.
  Acetaldehyde <=> Acetate. Acetaldehyde + NAD+ + H2O <=> Acetate + NADH + H+ (R00710, EC 1.2.1.3). Catalysed by aldehyde dehydrogenase (NAD+): PH603_06955.
  Ethanol <=> Acetaldehyde. Ethanol + NAD+ <=> Acetaldehyde + NADH + H+ (R00754, EC 1.1.1.1). Catalysed by S-(hydroxymethyl)glutathione dehydrogenase / alcohol dehydrogenase: PH603_05755.
  (R)-S-Lactoylglutathione => (R)-Lactate. (R)-S-Lactoylglutathione + H2O <=> Glutathione + (R)-Lactate (R01736, EC 3.1.2.6). Catalysed by hydroxyacylglutathione hydrolase: gloB (PH603_04550), PH603_14395.
  (R)-Lactaldehyde <=> Methylglyoxal. (R)-Lactaldehyde + NAD+ <=> Methylglyoxal + NADH + H+ (R02527, EC 1.1.1.79). Catalysed by glyoxylate/hydroxypyruvate reductase: PH603_06800.
  (R)-S-Lactoylglutathione <=> Methylglyoxal. (R)-S-Lactoylglutathione <=> Glutathione + Methylglyoxal (R02530, EC 4.4.1.5). Catalysed by lactoylglutathione lyase: PH603_06165.

Compounds on the reference map, across all species
Pyruvate; Acetyl-CoA; Acetate; Oxaloacetate; Succinate; Formate; Thiamin diphosphate; Phosphoenolpyruvate; Malonyl-CoA; Acetaldehyde; Fumarate; (S)-Malate; (S)-Lactate; Acetyl phosphate; (R)-Lactate; Acetoacetyl-CoA; (S)-Lactaldehyde; Ethanol; Methylglyoxal; (R)-Lactaldehyde; (R)-2-Hydroxybutane-1,2,4-tricarboxylate; (R)-2-Ethylmalate; alpha-Isopropylmalate; Acetylenedicarboxylate; (R)-S-Lactoylglutathione; 2-Hydroxyethylenedicarboxylate; 2-(alpha-Hydroxyethyl)thiamine diphosphate; Acetyl adenylate; 2-Propylmalate; Enzyme N6-(lipoyl)lysine; Enzyme N6-(dihydrolipoyl)lysine; [Dihydrolipoyllysine-residue acetyltransferase] S-acetyldihydrolipoyllysine

Modules complete in this genome
  Pyruvate oxidation, pyruvate => acetyl-CoA (M00307)
  CAM (Crassulacean acid metabolism), light (M00169)

Related pathways
  Glycolysis / Gluconeogenesis; Citrate cycle (TCA cycle); Fatty acid biosynthesis; Alanine, aspartate and glutamate metabolism; Glycine, serine and threonine metabolism; Valine, leucine and isoleucine biosynthesis; Lysine biosynthesis; Glyoxylate and dicarboxylate metabolism; Propanoate metabolism; Butanoate metabolism; Nicotinate and nicotinamide metabolism
